# Novobiocin biosynthesis - Methylomonas methanica
KEGG pathway mmt00401
Organism: Methylomonas methanica (Prokaryotes > Bacteria > other Gammaproteobacteria > Methylomonas)
Projected from a reference pathway through KEGG orthologs, so not all of it need apply to this organism.
Class: Metabolism > Biosynthesis of other secondary metabolites

[Reactions]
L-Tyrosine <=> 3-(4-Hydroxyphenyl)pyruvate. L-Tyrosine + 2-Oxoglutarate <=> 3-(4-Hydroxyphenyl)pyruvate + L-Glutamate (R00734, EC 2.6.1.1, 2.6.1.9). Catalysed by aspartate aminotransferase: Metme_2593; histidinol-phosphate aminotransferase: Metme_0677, Metme_1879.
Prephenate => 3-(4-Hydroxyphenyl)pyruvate. Prephenate + NAD+ <=> 3-(4-Hydroxyphenyl)pyruvate + CO2 + NADH + H+ (R01728, EC 1.3.1.12). Catalysed by prephenate dehydrogenase: Metme_1880.
